Organism: Rattus norvegicus (translated from human by orthology)

Regulation collected from pathway and interaction resources:
- A0A0G2KAB1 activates [this gene product] [HPRD, PhosphoPoint, SIGNOR, SPIKE; PMID 16169070, 30187813]
- A0A0G2JSI8 regulates transcription of [this gene product] [HTRIdb; PMID 20610535]
- Binding partners, no direction known: Dnaja1 [HPRD, SPIKE; PMID 16169070]; Hspa8 [HPRD, SPIKE; PMID 16169070]; Tuba4a [HPRD, SPIKE; PMID 16169070, 17145710]

Target: Tm4sf1
Identifier: A0A8I5ZZ30